A KEGG organism pathway
Organism: Streptomyces cyaneofuscatus (Prokaryotes > Bacteria > Actinomycetota > Streptomyces)
Projected from a reference pathway through KEGG orthologs, so not all of it need apply to this organism.

[Genes]
* R2B67_09790: MraY family glycosyltransferase [K02851; EC 2.7.8.33, 2.7.8.35]

This pathway is O-Antigen repeat unit biosynthesis - Streptomyces cyaneofuscatus.
KEGG pathway scye00542
Class: Metabolism > Glycan biosynthesis and metabolism
